One subsystem of Path2Models BMID000000142018, a genome-scale metabolic model of Hydra magnipapillata: 11 reactions and 7 genes.
The model assigns no subsystems; reactions are grouped by the KEGG pathway of their KEGG reaction, so a group may be only a fragment of its pathway. Arrows are two-way because the pipeline did not curate directions.

- NH4(+) + 2-oxobutanoate <-> L-threonine zwitterion in the intracellular. L-threonine ammonia-lyase (2-oxobutanoate-forming) (EC 4.3.1.19), encoded by 100211796 or 100215910.
- (2S)-2-isopropylmalate(2-) <-> 2-isopropylmaleate(2-) + H2O in the intracellular. 2-Isopropylmalate hydro-lyase (EC 4.2.1.33), encoded by 100199947.
- (2R,3S)-3-isopropylmalate(2-) <-> 2-isopropylmaleate(2-) + H2O in the intracellular. 3-Isopropylmalate hydro-lyase (EC 4.2.1.33), encoded by 100199947.
- H(+) + NADH(2-) + NH4(+) + 4-methyl-2-oxopentanoate <-> L-leucine zwitterion + H2O + NAD(+) in the intracellular. L-leucine:NAD+ oxidoreductase (deaminating) (EC 1.4.1.9), encoded by 100197360 or 100205566 or 100208081.
- 4-methyl-2-oxopentanoate + L-glutamate <-> L-leucine zwitterion + 2-oxoglutarate in the intracellular. L-Leucine:2-oxoglutarate aminotransferase (EC 2.6.1.42, 2.6.1.6, 2.6.1.67), encoded by 100197360 or 100205566 or 100208081.
- 3-methyl-2-oxobutanoate + L-glutamate <-> L-valine zwitterion + 2-oxoglutarate in the intracellular. L-Valine:2-oxoglutarate aminotransferase (EC 2.6.1.42, 2.6.1.6), encoded by 100197360 or 100205566 or 100208081.
- 2-oxoglutarate + L-isoleucine zwitterion <-> (S)-3-methyl-2-oxovalerate + L-glutamate in the intracellular. L-Isoleucine:2-oxoglutarate aminotransferase (EC 2.6.1.42, 2.6.1.67), encoded by 100197360 or 100205566 or 100208081.
- 3-methyl-2-oxobutanoate + L-alanine zwitterion <-> L-valine zwitterion + pyruvate in the intracellular. L-Valine:pyruvate aminotransferase (EC 2.6.1.66), encoded by 100197360 or 100205566 or 100208081.
- H(+) + 2-oxobutanoate + pyruvate <-> (S)-2-hydroxy-2-ethyl-3-oxobutanoate + CO(2) in the intracellular. pyruvate:2-oxobutanoate acetaldehydetransferase (decarboxylating) (EC 2.2.1.6, 4.1.3.18), encoded by 100199687.
- H(+) + 2 pyruvate <-> CO(2) + 2-acetyllactate in the intracellular. pyruvate:pyruvate acetaldehydetransferase (decarboxylating) (EC 2.2.1.6, 4.1.3.18), encoded by 100199687.
- H(+) + NADH(2-) + NH4(+) + 3-methyl-2-oxobutanoate <-> L-valine zwitterion + H2O + NAD(+) in the intracellular. L-Valine:NAD+ oxidoreductase(deaminating) (EC 1.4.1.23, 1.4.1.9), encoded by 100197360 or 100205566 or 100208081.

Subsystem: Valine, leucine and isoleucine biosynthesis